Cysteine Metabolism in Peptoniphilus asaccharolyticus DSM 20463
Subsystem of EMBL GEMs Peptoniphilus asaccharolyticus DSM 20463, a genome-scale metabolic model of Peptoniphilus asaccharolyticus DSM 20463. It holds 11 reactions and 8 genes.
The model file names no subsystems; reactions are grouped by the subsystem or pathway that their identifiers have in BiGG, VMH, KEGG or MetaCyc, so a group may be only a fragment of its pathway.

1. Alanyl aminopeptidase (cys-gly), EC 3.4.13.18
   Cys-Gly + H2O -> L-Cysteine + Glycine  (cytosol)
   Genes: WP_084230184.1 or WP_084230215.1 or WP_084230470.1 or WP_084231307.1

2. Cysteine synthase  Thiosulfate, EC 2.5.1.47, 2.5.1.49, 4.2.99.8
   O-Acetyl-L-serine + Reduced thioredoxin + Thiosulfate <-> Acetate + L-Cysteine + H+ + Sulfite + Oxidized thioredoxin  (cytosol)
   Genes: WP_084230587.1

3. Cysteine Desulfhydrase, EC 4.4.1.8
   L-Cysteine + H2O -> Hydrogen sulfide + Ammonium + Pyruvate  (cytosol)
   Genes: WP_084231007.1

4. Cysteine synthase, EC 2.5.1.65
   O-Acetyl-L-serine + Hydrogen sulfide -> Acetate + L-Cysteine + H+  (cytosol)
   Genes: WP_084230587.1

5. Cysteine desulfurase
   L-Cysteine -> L-Alanine + Sulfur  (cytosol)
   Genes: WP_084230184.1

6. Cysteine synthase, EC 2.5.1.47, 2.5.1.65
   O-Acetyl-L-serine + Hydrogen sulfide -> Acetate + L-Cysteine  (cytosol)
   Genes: WP_084230587.1

7. 3',5'-bisphosphate nucleotidase, EC 3.1.3.7
   H2O + Adenosine 3',5'-bisphosphate -> AMP + Phosphate  (cytosol)

8. Sulfate adenyltransferase, EC 2.7.7.4
   ATP + GTP + H2O + Sulfate -> Adenosine 5'-phosphosulfate + GDP + Phosphate + Diphosphate  (cytosol)
   Genes: WP_084229925.1

9. Adenylyl-sulfate kinase, EC 2.7.1.25
   Adenosine 5'-phosphosulfate + ATP -> ADP + H+ + 3'-Phosphoadenylyl sulfate  (cytosol)

10. Serine O-acetyltransferase, EC 2.3.1.30
   Acetyl-CoA + L-Serine <-> O-Acetyl-L-serine + Coenzyme A  (cytosol)
   Genes: WP_084230586.1

11. O-acetyl-L-serine sulfhydrylase, EC 2.5.1.47
   O-Acetyl-L-serine + Thiosulfate -> Acetate + S-Sulfo-L-cysteine  (cytosol)
   Genes: WP_084230587.1